UDP-alpha-D-glucuronate biosynthesis in Catenulispora acidiphila DSM 44928

Class: Nucleotide-sugar biosynthesis. Proteins placed by automatic annotation (unreviewed entries).

Sub-pathway: UDP-alpha-D-glucuronate from UDP-alpha-D-glucose
Step 1 of 1: UDP-glucose 6-dehydrogenase (EC 1.1.1.22). Genes: Caci_7670 (C7QCN1)
  UDP-alpha-D-glucose + 2 NAD(+) + H2O = UDP-alpha-D-glucuronate + 2 NADH + 3 H(+) [RHEA:23596]
